Molybdopterin biosynthesis in Asticcacaulis excentricus CB 48 CS 48

Genome GCF_000175215.2 (Alphaproteobacteria); 11 of 12 orthologous groups present.

- ModA, ABC-type molybdate transport system, periplasmic component (COG0725): ASTEX_RS09605 (WP_013479428.1, 247 aa)
- ModB, ABC-type molybdate transport system, permease component (COG4149): ASTEX_RS09600 (WP_013479427.1, 225 aa)
- ModC, ABC-type molybdate transport system, ATPase component (COG4148): ASTEX_RS09595 (WP_013479426.1, 228 aa)
- MoaA, GTP 3',8-cyclase MoaA (COG2896; EC 4.1.99.22): ASTEX_RS01905 (WP_013477919.1, 337 aa)
- MoaC, Molybdenum cofactor biosynthesis enzyme MoaC (COG0315; EC 4.6.1.17): ASTEX_RS04590 (WP_013478443.1, 158 aa)
- MoaE, Molybdopterin synthase catalytic subunit MoaE (COG0314; EC 2.8.1.12): ASTEX_RS04585 (WP_013478442.1, 153 aa)
- MoaD, Molybdopterin synthase sulfur carrier subunit MoaD (COG1977; EC 2.8.1.12): ASTEX_RS04580 (WP_013478441.1, 83 aa)
- MobA, Molybdopterin-guanine dinucleotide biosynthesis protein A (COG0746; EC 2.7.7.77): ASTEX_RS03160 (WP_013478160.1, 181 aa)
- ThiF, Molybdopterin biosynthesis adenylyltransferase (COG0476; EC 2.7.7.80): ASTEX_RS03750 (WP_013478278.1, 255 aa)
- MoeA, Molybdopterin Mo-transferase (COG0303; EC 2.10.1.1): ASTEX_RS01895 (WP_013477917.1, 406 aa)
- MoaB, Molybdopterin adenylyltransferase MoaB/MogA (COG0521; EC 2.7.7.75): ASTEX_RS01900 (WP_013477918.1, 188 aa)
Not found in this genome: MobB (COG1763)
